coenzyme A biosynthesis II (eukaryotic) in Microchloropsis gaditana
Subsystem of 16bestgem Nannochloropsis gaditana, a genome-scale metabolic model of Microchloropsis gaditana. It holds 4 reactions and 10 genes.

- (R)-4'-phosphopantothenate + L-cysteine + ATP -> H+ + (R)-4'-phosphopantothenoyl-L-cysteine + diphosphate + AMP in the cytosol. (R)-4'-Phosphopantothenate:L-cysteine ligase, encoded by (Naga_100027g32) or (Naga_100013g62).
- H+ + (R)-4'-phosphopantothenoyl-L-cysteine -> 4'-phosphopantetheine + CO2 in the cytosol. phosphopantothenoylcysteine decarboxylase, encoded by (Naga_100065g11) or (Naga_100012g56) or (Naga_100093g19) or (Naga_100093g3).
- H+ + 4'-phosphopantetheine + ATP -> 3'-dephospho-CoA + diphosphate in the cytosol. ATP:pantetheine-4'-phosphate adenylyltransferase, encoded by (Naga_100098g10) or (Naga_100013g77) or (Naga_100004g90).
- 3'-dephospho-CoA + ATP -> CoA + ADP + H+ in the cytosol. ATP:dephospho-CoA 3'-phosphotransferase, encoded by (Naga_100004g90) or (Naga_100029g9) or (Naga_100098g10).

Genes: Naga_100004g90, Naga_100029g9, Naga_100098g10, Naga_100065g11, Naga_100012g56, Naga_100093g19, Naga_100093g3, Naga_100013g77, Naga_100027g32, Naga_100013g62